Organism: Chara braunii

Inferred computationally, by protein orthology, from the curated rice pathway; names of forms and residue numbers follow that pathway's proteins.

Steps:

Step 1: betaine-aldehyde dehydrogenase
Inputs: BETALD + NAD+ + H2O
Outputs: BET + NADH
Location: chloroplast
Catalysed by: CBR_g22951, betaine-aldehyde dehydrogenase (NAD+) activity (EC 1.2.1.8)
Where:
  BETALD = betaine aldehyde
  BET = glycine betaine

Members (1): CBR_g22951

Pathway: Glycine betaine biosynthesis III
Plant Reactome R-CBA-1119579

Parent pathway: Amino acid biosynthesis